Organism: Symbiodinium necroappetens. Proteins placed by automatic annotation (unreviewed entries).

Sub-pathway: L-threonine from L-aspartate
Step 1 of 5: aspartate kinase (EC 2.7.2.4). Genes: SNEC2469_LOCUS9768 (A0A812PLA6)
  L-aspartate + ATP = 4-phospho-L-aspartate + ADP [RHEA:23776]
Step 3 of 5: homoserine dehydrogenase (EC 1.1.1.3). Genes: hom (SNEC2469_LOCUS18177, A0A812VX67), AKHSDH1 (SNEC2469_LOCUS24108, A0A812Z6K5)
  L-homoserine + NADP(+) = L-aspartate 4-semialdehyde + NADPH + H(+) [RHEA:15761]

Not placed at a step:
Member: 3-isopropylmalate dehydrogenase (EC 1.1.1.85); 3-isopropylmalate dehydratase (EC 4.2.1.33). Genes: leuC (SNEC2469_LOCUS9795, A0A812QEI6)
  (2R,3S)-3-isopropylmalate + NAD(+) = 4-methyl-2-oxopentanoate + CO2 + NADH [RHEA:32271]
  (2R,3S)-3-isopropylmalate = (2S)-2-isopropylmalate [RHEA:32287]
Other members. Genes: thrC (SNEC2469_LOCUS31252, A0A813BM18), hom (SNEC2469_LOCUS33674, A0A813CA33), AK1 (SNEC2469_LOCUS33971, A0A813CBZ2)

Pathway: L-threonine biosynthesis (amino-acid biosynthesis) in Symbiodinium necroappetens.
